Organism: Solanum tuberosum
Source: MapMan bin assignment (PLAZA 5.0)

Component SF3B1 (3):
- PGSC0003DMG400043641
- LOC102582680 (splicing factor 3B subunit 1)
- LOC107059135 (splicing factor 3B subunit 1-like)

Component SF3B2 (2):
- LOC102604583 (splicing factor 3B subunit 2-like)
- LOC102603948 (splicing factor 3B subunit 2)

Component SF3B3 (1):
LOC102606375

Component SF3B4 (2):
LOC102599002, LOC102590051

Component SF3B5 (3):
LOC102597856, PGSC0003DMG400025301, PGSC0003DMG400029581

Component SF3B6 (1):
- LOC102581420 (splicing factor 3B subunit 6-like protein)

MapMan bin: RNA processing > pre-mRNA splicing > U2-type-intron-specific major spliceosome > U2 small nuclear ribonucleoprotein particle (snRNP) > splicing factor 3B complex
Identifier: 16.2.1.2.4
Parent bin: RNA processing > pre-mRNA splicing > U2-type-intron-specific major spliceosome > U2 small nuclear ribonucleoprotein particle (snRNP)
Child terms with annotated genes: RNA processing > pre-mRNA splicing > U2-type-intron-specific major spliceosome > U2 small nuclear ribonucleoprotein particle (snRNP) > splicing factor 3B complex > component SF3B1 (3); RNA processing > pre-mRNA splicing > U2-type-intron-specific major spliceosome > U2 small nuclear ribonucleoprotein particle (snRNP) > splicing factor 3B complex > component SF3B2 (2); RNA processing > pre-mRNA splicing > U2-type-intron-specific major spliceosome > U2 small nuclear ribonucleoprotein particle (snRNP) > splicing factor 3B complex > component SF3B3 (1); RNA processing > pre-mRNA splicing > U2-type-intron-specific major spliceosome > U2 small nuclear ribonucleoprotein particle (snRNP) > splicing factor 3B complex > component SF3B4 (2); RNA processing > pre-mRNA splicing > U2-type-intron-specific major spliceosome > U2 small nuclear ribonucleoprotein particle (snRNP) > splicing factor 3B complex > component SF3B5 (3); RNA processing > pre-mRNA splicing > U2-type-intron-specific major spliceosome > U2 small nuclear ribonucleoprotein particle (snRNP) > splicing factor 3B complex > component SF3B6 (1)
